Starch and sucrose metabolism - Deinococcus grandis
KEGG pathway dga00500
Organism: Deinococcus grandis (Prokaryotes > Bacteria > Deinococcota > Deinococcus)
Projected from a reference pathway through KEGG orthologs, so not all of it need apply to this organism.
Class: Metabolism > Carbohydrate metabolism

Trehalose biosynthesis, D-glucose-1P => trehalose (module M00565, complete in this genome):
Step 1: D-Glucose 1-phosphate => ADP-glucose. ATP + D-Glucose 1-phosphate <=> Diphosphate + ADP-glucose (R00948, EC 2.7.7.27). Catalysed by glucose-1-phosphate adenylyltransferase: DEGR_07910, glgC (DEGR_16900).
Step 2: ADP-glucose => Amylose. ADP-glucose + Amylose <=> ADP + Amylose (R02421, EC 2.4.1.21). Catalysed by starch synthase: glgA (DEGR_22070).
Step 3: Amylose <=> Starch (R02110, EC 2.4.1.18). Catalysed by 1,4-alpha-glucan branching enzyme: glgB (DEGR_21500).
Step 4: Starch => Maltodextrin. Starch + n H2O <=> (n+1) Maltodextrin (R11261, EC 3.2.1.68). Catalysed by isoamylase: DEGR_04990.
Step 5: Maltodextrin <=> 1-alpha-D-[(1->4)-alpha-D-Glucosyl](n-1)-alpha-D-glucopyranoside (R01824, EC 5.4.99.15). Catalysed by (1->4)-alpha-D-glucan 1-alpha-D-glucosylmutase: DEGR_23840.
Step 6: 1-alpha-D-[(1->4)-alpha-D-Glucosyl](n-1)-alpha-D-glucopyranoside => alpha,alpha-Trehalose. 1-alpha-D-[(1->4)-alpha-D-Glucosyl](n-1)-alpha-D-glucopyranoside + H2O <=> alpha,alpha-Trehalose + Maltodextrin (R11256, EC 3.2.1.141). Catalysed by maltooligosyltrehalose trehalohydrolase: treZ (DEGR_23830).

Glycogen degradation, glycogen => glucose-6P (module M00855, partly present):
Step 1: Starch => D-Glucose 1-phosphate. Starch + Orthophosphate <=> Amylose + D-Glucose 1-phosphate (R02111, EC 2.4.1.1). Catalysed by glycogen phosphorylase: DEGR_22150; 4-alpha-glucanotransferase: DEGR_15050.
Step 2: D-Glucose 1-phosphate <=> D-Glucose 6-phosphate (R08639, EC 5.4.2.2). Catalysed by phosphoglucomutase: pgm (DEGR_05770).

Further reactions:
D-Glucose => D-Glucose 6-phosphate. ATP + D-Glucose <=> ADP + D-Glucose 6-phosphate (R00299, EC 2.7.1.2). Catalysed by glucokinase: DEGR_01280.
D-Glucose 6-phosphate <=> D-Fructose 6-phosphate (R00771, EC 5.3.1.9). Catalysed by glucose-6-phosphate isomerase: pgi (DEGR_08630).
Cellobiose => D-Glucose. Cellobiose + H2O <=> 2 D-Glucose (R00306, EC 3.2.1.21). Catalysed by beta-glucosidase: DEGR_02530, DEGR_06460; beta-glucosidase: DEGR_02550, DEGR_29700.
Cellodextrin => Cellobiose + D-Glucose. Cellodextrin + (n-2) H2O <=> (n-2) D-Glucose + Cellobiose (R02887, EC 3.2.1.21). Catalysed by beta-glucosidase: DEGR_02530, DEGR_06460; beta-glucosidase: DEGR_02550, DEGR_29700.
Starch <=> Dextrin + Maltose (R02112, EC 3.2.1.1, 3.2.1.133). Catalysed by alpha-amylase: DEGR_07020; cyclomaltodextrinase / maltogenic alpha-amylase / neopullulanase: DEGR_23060; maltose alpha-D-glucosyltransferase / alpha-amylase: DEGR_07120.
Maltose => D-Glucose. Maltose + H2O <=> 2 D-Glucose (R00028, EC 3.2.1.20). Catalysed by alpha-glucosidase: DEGR_13630, DEGR_21920, DEGR_28720.
Maltose <=> alpha,alpha-Trehalose (R01557, EC 5.4.99.16). Catalysed by maltose alpha-D-glucosyltransferase / alpha-amylase: DEGR_07120.
Maltose => D-Glucose + Amylose. Amylose + n D-Glucose <=> n Maltose (R05196, EC 2.4.1.25). Catalysed by 4-alpha-glucanotransferase: DEGR_15050.
Cyclomaltodextrin => Maltodextrin. Cyclomaltodextrin + H2O <=> Maltodextrin (R03122, EC 3.2.1.54). Catalysed by cyclomaltodextrinase / maltogenic alpha-amylase / neopullulanase: DEGR_23060.
Maltodextrin => Maltose. Maltodextrin + H2O <=> Maltose (R11262, EC 3.2.1.1, 3.2.1.133). Catalysed by alpha-amylase: DEGR_07020; cyclomaltodextrinase / maltogenic alpha-amylase / neopullulanase: DEGR_23060; maltose alpha-D-glucosyltransferase / alpha-amylase: DEGR_07120.
Sucrose => D-Glucose + D-Fructose. Sucrose + H2O <=> D-Fructose + D-Glucose (R00801, EC 3.2.1.20). Catalysed by alpha-glucosidase: DEGR_13630, DEGR_21920, DEGR_28720.
D-Fructose => D-Fructose 6-phosphate. ATP + D-Fructose <=> ADP + D-Fructose 6-phosphate (R00760, EC 2.7.1.4). Catalysed by fructokinase: DEGR_20760.
Sucrose => D-Fructose + Amylose. Sucrose + Amylose <=> D-Fructose + Amylose (R01823, EC 2.4.1.4). Catalysed by amylosucrase: DEGR_05120.
beta-D-Glucoside => D-Glucose. beta-D-Glucoside + H2O <=> D-Glucose + ROH (R03527, EC 3.2.1.21). Catalysed by beta-glucosidase: DEGR_02530, DEGR_06460; beta-glucosidase: DEGR_02550, DEGR_29700.

Modules complete in this genome:
Trehalose biosynthesis, D-glucose-1P => trehalose (M00565)
Glycogen biosynthesis, glucose-1P => glycogen/starch (M00854)
